Protein biosynthesis > organelle machinery > translation elongation > elongation factor (EF-G)
Prasinoderma coloniale, MapMan bin assignment (PLAZA 5.0)

Identifier: 17.7.4.3
Parent bin: Protein biosynthesis > organelle machinery > translation elongation

Genes assigned to this bin (2):
- PRCOL_00004175
- PRCOL_00007012
